Organism: Oryza brachyantha
Source: MapMan bin assignment (PLAZA 5.0)

Genes assigned to this bin (1):
- LOC102707507 (NADH dehydrogenase [ubiquinone] 1 alpha subcomplex subunit 6)

MapMan bin: Cellular respiration > oxidative phosphorylation > NADH dehydrogenase complex > non-core modules > alpha subcomplex > component NDUFA6
Identifier: 2.4.1.4.1.5
Parent bin: Cellular respiration > oxidative phosphorylation > NADH dehydrogenase complex > non-core modules > alpha subcomplex
